Transport in Desulfocarbo indianensis SCBM
Subsystem of EMBL GEMs Desulfocarbo indianensis SCBM, a genome-scale metabolic model of Desulfocarbo indianensis SCBM. It holds 54 reactions and 51 genes.
The model file names no subsystems; reactions are grouped by the subsystem or pathway that their identifiers have in BiGG, VMH, KEGG or MetaCyc, so a group may be only a fragment of its pathway.

reaction | equation | compartment | EC | gene rule | PMID
2PGLYCt6: 2 Phosphoglycolate transport inout via proton symport | H+ [extracellular space] + 2-Phosphoglycolate [extracellular space] <=> 2-Phosphoglycolate [cytosol] + H+ [cytosol] | several | - | - | -
ABZtex: 4 aminobenzoate extracellular to cytosol | 4-Aminobenzoate [extracellular space] <=> 4-Aminobenzoate [cytosol] | several | - | - | -
ADNt2: Adenosine transport in via proton symport | Adenosine [extracellular space] + H+ [extracellular space] => Adenosine [cytosol] + H+ [cytosol] | several | - | WP_049676007.1 | -
ALAabc: L-alanine transport via ABC system | ATP [cytosol] + H2O [cytosol] + L-Alanine [extracellular space] => ADP [cytosol] + L-Alanine [cytosol] + H+ [cytosol] + Phosphate [cytosol] | several | - | WP_049674277.1 and WP_049674278.1 and WP_049674279.1 and WP_053111421.1 and WP_053111422.1 | -
ARBt2r: L-arabinose transport via proton symport | L-Arabinose [extracellular space] + H+ [extracellular space] <=> L-Arabinose [cytosol] + H+ [cytosol] | several | - | - | -
BTDt6_RR: Butanediol transport inout via proton symport | H+ [extracellular space] + R R 2 3 Butanediol [extracellular space] => H+ [cytosol] + R R 2 3 Butanediol [cytosol] | several | - | - | -
CA2abc1: Calcium efflux  via ABC system | ATP [cytosol] + Calcium [cytosol] + H2O [cytosol] => ADP [cytosol] + H+ [cytosol] + Phosphate [cytosol] + Calcium [extracellular space] | several | 3.6.3, 3.6.3.8 | WP_049676406.1 | -
CD2abc1: Cadmium transport out via ABC system | ATP [cytosol] + Cadmium [cytosol] + H2O [cytosol] => ADP [cytosol] + H+ [cytosol] + Phosphate [cytosol] + Cadmium [extracellular space] | several | 3.6.3.46 | WP_049675284.1 | -
CITt12: Citrate transport in via Ni complex | Citrate [extracellular space] + H+ [extracellular space] + Nickel [extracellular space] => Citrate [cytosol] + H+ [cytosol] + Nickel [cytosol] | several | - | - | -
Cut1: Copper export via ATPase | ATP [cytosol] + Cu2+ [cytosol] + H2O [cytosol] => ADP [cytosol] + H+ [cytosol] + Phosphate [cytosol] + Cu2+ [extracellular space] | several | 3.6.3.4 | WP_082205558.1 or WP_082205568.1 | -
CYTDt2: Cytidine transport in via proton symport | Cytidine [extracellular space] + H+ [extracellular space] => Cytidine [cytosol] + H+ [cytosol] | several | - | WP_049676007.1 | -
DHAt: Dihydroxyacetone transport via facilitated diffusion | Dihydroxyacetone [extracellular space] <=> Dihydroxyacetone [cytosol] | several | - | - | -
FE2abc: Iron (II) transport via ABC system | ATP [cytosol] + H2O [cytosol] + Fe2+ [extracellular space] => ADP [cytosol] + Fe2+ [cytosol] + H+ [cytosol] + Phosphate [cytosol] | several | - | WP_049676959.1 or WP_082205553.1 or (WP_049674260.1 and WP_049676959.1) | -
FE3abc: Iron (III) transport via ABC system | ATP [cytosol] + H2O [cytosol] + Fe3+ [extracellular space] => ADP [cytosol] + Fe3+ [cytosol] + H+ [cytosol] + Phosphate [cytosol] | several | 3.6.3.30 | (WP_049673697.1 and WP_049673698.1 and WP_053111540.1) or (WP_049673697.1 and WP_049676950.1 and WP_053111540.1) or (WP_049673697.1 and WP_053111540.1 and WP_082205584.1) or (WP_049673698.1 and WP_049676951.1 and WP_053111540.1) or (WP_049673698.1 and WP_053111540.1 and WP_082205547.1) or (WP_049676950.1 and WP_049676951.1 and WP_053111540.1) or (WP_049676950.1 and WP_053111540.1 and WP_082205547.1) or (WP_049676951.1 and WP_053111540.1 and WP_082205584.1) or (WP_053111540.1 and WP_082205547.1 and WP_082205584.1) | -
FRUpts: D-fructose transport via PEP:Pyr PTS | Phosphoenolpyruvate [cytosol] + D-Fructose [extracellular space] => D-Fructose 1-phosphate [cytosol] + Pyruvate [cytosol] | several | - | WP_049675570.1 | -
FUMt2r: Fumarate reversible transport via symport | Fumarate [extracellular space] + H+ [extracellular space] <=> Fumarate [cytosol] + H+ [cytosol] | several | - | WP_049673847.1 | -
GALURt2r: D-galacturonate transport via proton symport, reversible | D-Galacturonate [extracellular space] + H+ [extracellular space] <=> D-Galacturonate [cytosol] + H+ [cytosol] | several | - | WP_049673487.1 | -
GLCabc: D-glucose transport via ABC system | ATP [cytosol] + H2O [cytosol] + D-Glucose [extracellular space] => ADP [cytosol] + D-Glucose [cytosol] + H+ [cytosol] + Phosphate [cytosol] | several | 3.6.3.17 | WP_049673485.1 and WP_049676475.1 and WP_082205136.1 | -
GLCURt2r: D-glucuronate transport via proton symport, reversible | D-Glucuronate [extracellular space] + H+ [extracellular space] <=> D-Glucuronate [cytosol] + H+ [cytosol] | several | - | WP_049673487.1 | -
GLUabc: L-glutamate transport via ABC system | ATP [cytosol] + H2O [cytosol] + L-Glutamate [extracellular space] => ADP [cytosol] + L-Glutamate [cytosol] + H+ [cytosol] + Phosphate [cytosol] | several | 3.6.3.21 | WP_049675738.1 and WP_049677390.1 | -
GLYBabc: Glycine betaine transport via ABC system | ATP [cytosol] + H2O [cytosol] + Glycine betaine [extracellular space] => ADP [cytosol] + Glycine betaine [cytosol] + H+ [cytosol] + Phosphate [cytosol] | several | - | WP_049673930.1 and WP_049673931.1 and WP_049673932.1 | -
GLYBt2r: Glycine betaine transport via proton symport, reversible | Glycine betaine [extracellular space] + H+ [extracellular space] <=> Glycine betaine [cytosol] + H+ [cytosol] | several | - | - | -
ID3ACALDt: Indoleacetaldehyde transport  extracellular | Indole 3 acetaldehyde [cytosol] <=> Indole 3 acetaldehyde [extracellular space] | several | - | - | -
ILEabc: L-isoleucine transport via ABC system | ATP [cytosol] + H2O [cytosol] + L-Isoleucine [extracellular space] => ADP [cytosol] + H+ [cytosol] + L-Isoleucine [cytosol] + Phosphate [cytosol] | several | - | WP_049674277.1 and WP_049674278.1 and WP_049674279.1 and WP_053111421.1 and WP_053111422.1 | -
LEUabc: L-leucine transport via ABC system | ATP [cytosol] + H2O [cytosol] + L-Leucine [extracellular space] => ADP [cytosol] + H+ [cytosol] + L-Leucine [cytosol] + Phosphate [cytosol] | several | - | WP_049674277.1 and WP_049674278.1 and WP_049674279.1 and WP_053111421.1 and WP_053111422.1 | -
MALt2r: L malate reversible transport via proton symport | H+ [extracellular space] + L-Malate [extracellular space] <=> H+ [cytosol] + L-Malate [cytosol] | several | - | WP_049673847.1 | -
MALt5: Na+/malate symporter | L-Malate [extracellular space] + Sodium [extracellular space] => L-Malate [periplasm] + Sodium [periplasm] | several | - | WP_049676225.1 | -
MALTabc: Maltose transport via ABC system | ATP [cytosol] + H2O [cytosol] + Maltose [extracellular space] => ADP [cytosol] + H+ [cytosol] + Maltose [cytosol] + Phosphate [cytosol] | several | 3.6.3.19 | WP_049673485.1 and WP_049676475.1 and WP_082205136.1 | -
MALTHPabc | ATP [cytosol] + H2O [cytosol] + Maltoheptaose [extracellular space] => ADP [cytosol] + H+ [cytosol] + Maltoheptaose [cytosol] + Phosphate [cytosol] | several | - | WP_049673485.1 and WP_049676475.1 and WP_082205136.1 | -
MAN1Pt6: MAN1P transport inout via proton symport | H+ [extracellular space] + D-Mannose 1-phosphate [extracellular space] <=> H+ [cytosol] + D-Mannose 1-phosphate [cytosol] | several | - | - | -
MAN6Pt6: MAN6P transport inout via proton symport | H+ [extracellular space] + D-Mannose 6-phosphate [extracellular space] <=> H+ [cytosol] + D-Mannose 6-phosphate [cytosol] | several | - | - | -
METSRabc: L methionine R oxide transport via ABC system | ATP [cytosol] + H2O [cytosol] + L methionine R oxide [extracellular space] => ADP [cytosol] + H+ [cytosol] + Phosphate [cytosol] + L methionine R oxide [cytosol] | several | - | - | -
MGt5: Magnesium transport in/out via permease (no H+) | Magnesium [extracellular space] => Magnesium [cytosol] | several | - | WP_049673422.1 or WP_049676971.1 or WP_053111556.1 | -
MNabc: Manganese transport via ABC system | ATP [cytosol] + H2O [cytosol] + Mn2+ [extracellular space] => ADP [cytosol] + H+ [cytosol] + Mn2+ [cytosol] + Phosphate [cytosol] | several | 3.6.3.35 | WP_049673196.1 and WP_049674301.1 and WP_082205109.1 | -
OAO5t3pp: O-antigen unit (O5) translocase | H+ [periplasm] + Undecaprenyl diphosphate galactose-rhamnose-mannose-abequose-acetyl [cytosol] => H+ [cytosol] + Undecaprenyl diphosphate galactose-rhamnose-mannose-abequose-acetyl [periplasm] | several | - | - | -
OAO5t3ex: O-antigen unit (O5) translocase | Undecaprenyl diphosphate galactose-rhamnose-mannose-abequose-acetyl [periplasm] => Undecaprenyl diphosphate galactose-rhamnose-mannose-abequose-acetyl [extracellular space] | several | - | - | -
PACt2r | H+ [extracellular space] + Phenylacetic acid [extracellular space] <=> H+ [cytosol] + Phenylacetic acid [cytosol] | several | - | - | -
PIabc: Phosphate transport via ABC system | ATP [cytosol] + H2O [cytosol] + Phosphate [extracellular space] => ADP [cytosol] + H+ [cytosol] + 2 Phosphate [cytosol] | several | 3.6.3.27 | WP_049674303.1 or (WP_049673200.1 and WP_049673202.1 and WP_049674303.1 and WP_082204803.1) | -
PROabc: L-proline transport via ABC system | ATP [cytosol] + H2O [cytosol] + L-Proline [extracellular space] => ADP [cytosol] + H+ [cytosol] + Phosphate [cytosol] + L-Proline [cytosol] | several | - | WP_049673930.1 and WP_049673931.1 and WP_049673932.1 | -
RAFFINt2: Raffinose transport in via proton symport | H+ [extracellular space] + Raffinose [extracellular space] => H+ [cytosol] + Raffinose [cytosol] | several | - | - | -
RIBabc: D-ribose transport via ABC system | ATP [cytosol] + H2O [cytosol] + D-Ribose [extracellular space] => ADP [cytosol] + H+ [cytosol] + Phosphate [cytosol] + D-Ribose [cytosol] | several | 3.6.3.17 | WP_049673485.1 and WP_049676475.1 and WP_082205136.1 | -
RNF: Ferredoxin:NAD oxidoreductase ( 2 protons traslocation) | 3 H+ [cytosol] + Nicotinamide adenine dinucleotide [cytosol] + Ferredoxin (reduced form 4:2) [cytosol] => Nicotinamide adenine dinucleotide - reduced [cytosol] + 2 H+ [extracellular space] + Ferredoxin (oxidized form 4:2) [cytosol] | several | - | WP_049675827.1 and WP_049676233.1 and WP_049676234.1 and WP_049676235.1 and WP_049676236.1 and WP_049676237.1 | -
SO4t2: Sulfate transport in via proton symport | H+ [extracellular space] + Sulfate [extracellular space] => H+ [cytosol] + Sulfate [cytosol] | several | - | WP_049675320.1 | -
St: Sulfur diffusion | Sulfur [extracellular space] <=> Sulfur [cytosol] | several | - | none (spontaneous) | -
SUCpts: Sucrose transport via PEP:Pyr PTS | Phosphoenolpyruvate [cytosol] + Sucrose [extracellular space] => Pyruvate [cytosol] + Sucrose 6-phosphate [cytosol] | several | - | - | -
THMDt2: Thymidine transport in via proton symport | H+ [extracellular space] + Thymidine [extracellular space] => H+ [cytosol] + Thymidine [cytosol] | several | - | WP_049676007.1 | -
TREabc: Trehalose  transport via ABC system | ATP [cytosol] + H2O [cytosol] + Trehalose [extracellular space] => ADP [cytosol] + H+ [cytosol] + Phosphate [cytosol] + Trehalose [cytosol] | several | - | WP_049673485.1 and WP_049676475.1 and WP_082205136.1 | -
TREpts: Trehalose transport via PEP:Pyr PTS | Phosphoenolpyruvate [cytosol] + Trehalose [extracellular space] => Pyruvate [cytosol] + Alpha,alpha'-Trehalose 6-phosphate [cytosol] | several | 2.7.1.69 | - | -
VALabc: L-valine transport via ABC system | ATP [cytosol] + H2O [cytosol] + L-Valine [extracellular space] => ADP [cytosol] + H+ [cytosol] + Phosphate [cytosol] + L-Valine [cytosol] | several | - | WP_049674277.1 and WP_049674278.1 and WP_049674279.1 and WP_053111421.1 and WP_053111422.1 | -
XANt2: Xanthine transport in via proton symport | H+ [extracellular space] + Xanthine [extracellular space] => H+ [cytosol] + Xanthine [cytosol] | several | - | WP_049673404.1 | -
XYLabc: D-xylose transport via ABC system | ATP [cytosol] + H2O [cytosol] + D-Xylose [extracellular space] => ADP [cytosol] + H+ [cytosol] + Phosphate [cytosol] + D-Xylose [cytosol] | several | - | WP_049673485.1 and WP_049676475.1 and WP_082205136.1 | -
ZNabc: Zinc transport via ABC system | ATP [cytosol] + H2O [cytosol] + Zinc [extracellular space] => ADP [cytosol] + H+ [cytosol] + Phosphate [cytosol] + Zinc [cytosol] | several | 3.6.3.5 | WP_049673196.1 and WP_049674301.1 and WP_082205109.1 | -
FORt2: Formate transport in via proton symport | Formate [extracellular space] + H+ [extracellular space] => Formate [cytosol] + H+ [cytosol] | several | - | WP_049675020.1 | -
FORti: Formate transport via diffusion | Formate [cytosol] => Formate [extracellular space] | several | - | WP_049675020.1 | -